Organism: Cytospora chrysosperma. Proteins placed by automatic annotation (unreviewed entries).

Sub-pathway: XMP from IMP
Step 1 of 1: IMP dehydrogenase (EC 1.1.1.205). Genes: VSDG_03998 (A0A423W7P6)
  IMP + NAD(+) + H2O = XMP + NADH + H(+) [RHEA:11708]

Pathway: XMP biosynthesis via de novo pathway (purine metabolism) in Cytospora chrysosperma.
